Carnitine metabolism in Kushneria sinocarnis

Class: Amine and polyamine metabolism. Proteins placed by automatic annotation (unreviewed entries).

Member: carnitine 3-dehydrogenase (EC 1.1.1.108). Genes: C7446_1436 (A0A420WWY9)
  carnitine + NAD(+) = 3-dehydrocarnitine + NADH + H(+) [RHEA:19265]
